EMBL GEMs Haemophilus haemoglobinophilus CCUG 3714: Exchange and demand reactions
Organism: Haemophilus haemoglobinophilus CCUG 3714
195 reactions.

Boundary reactions, extracellular space, both ways: (S)-Propane-1,2-diol; D-Glucose; H2O; H+; 2-Phosphoglycolate; D-Glycerate 2-phosphate; L-Leucine; 3-Hydroxypropanoate; 3-Oxoadipate; L-alanine-D-glutamate-meso-2,6-diaminoheptanedioate; 3-Phospho-D-glycerate; 4-Hydroxyphenylacetaldehyde; L-Alanine; 4-Hydroxy-L-threonine; Chloride; L-alanine-D-glutamate-meso-2,6-diaminoheptanedioate-D-alanine; L-Arabinose; 4-Aminobutanoate; Acetaldehyde; N-Acetyl-D-glucosamine; Acetate; Choline; N-Acetylneuraminate; Cis-Aconitate; Phosphate; Adenosine; Ammonium; Adenine; Agmatine; 2-Oxoglutarate; L-Malate; D-Alanyl-D-alanine; L-Asparagine; L-Cysteine; D-Alanine; L-Glutamine; Glycine; L-Serine; L-Threonine; L-Arginine; D-Allose; Cys-Gly; Maltose; N-Acetyl-D-glucosamine(anhydrous)N-Acetylmuramic acid; D Arabinose; Fe3+; L-Lysine; Ornithine; L-Aspartate; Potassium; L-Proline; Beta-Alanine; Cellobiose; Methanol; Butyrate (n-C4:0); Calcium; Choline sulfate; N,N'-diacetylchitobiose; Citrate; Magnesium; Mn2+; Co2+; Zinc; Succinate; Formate; Cold adapted KDO(2)-lipid (A); CO2; Cytosine; Cu2+; O2; L-Glutamate; Cytidine; Deoxyadenosine; Decanoate (n-C10:0); Deoxycytidine; Dodecanoate (n-C12:0); 2-Dehydro-3-deoxy-D-gluconate; D-Lactate; Dimethyl sulfide; Dimethyl sulfoxide; Deoxyribose; Deoxyuridine; Phosphoethanolamine KDO(2)-lipid (A); Hexadecanoate (n-C16:0); Hexadecenoate (n-C16:1); Octadecanoate (n-C18:0); Octadecenoate (n-C18:1); Tetradecanoate (n-C14:0); Ethanol; H2; Formaldehyde; Fe2+; Enterochelin; Fe-enterobactin; Formamide; D-Fructose; D-Fructuronate; L-Fucose; Fumarate; Sn-Glycero-3-phosphocholine; Sn-Glycero-3-phosphoethanolamine; Glycerophosphoglycerol; Sn-Glycero-3-phospho-1-inositol; Glycerophosphoserine; D-Galactose; Beta D-Galactose; D-Galactonate; Galactitol; Reduced glutathione; D-Gluconate; D-Glucuronate; Glycerol 3-phosphate; Glycine betaine; Glycerol 2-phosphate; Glycolate; Glycerol; 4-Amino-4-deoxy-L-arabinose modified core oligosaccharide lipid A (G. metallireducens, variant 1); Hydrogen peroxide; Guanine; Hydrogen sulfide; Protoheme; L-Histidine; 4-Hydroxyphenylacetate; Hypoxanthine; Hexanoate (n-C6:0); Isocitrate; L-Isoleucine; Indole; Myo-Inositol; KDO(2)-lipid IV(A); Lactose; L-alanine-L-glutamate; KDO(2)-lipid (A); L-Lactate; 2(alpha-D-Mannosyl)-D-glycerate; Melibiose; L-Methionine; D-Mannitol; Molybdate; Nitrous oxide; Nicotinate; NMN; Nitrite; Nitrate; Nitric oxide; Uridine; Oxaloacetate; Octanoate (n-C8:0); Phenylacetaldehyde; Phenylacetic acid.
Boundary reactions, extracellular space, both ways: (R)-Pantothenate; Propanal; Propionate (n-C3:0); Phenylpropanoate; L-Prolinylglycine; Putrescine; Pyridoxamine; Pyridoxine; Pyruvate; Quinate; Sulfate; L-Tryptophan; L-Tyrosine; L-Valine; Raffinose; Spermidine; Urea; D-Ribose; Salmochelin-S2-Fe-III; Salmochelin-SX; Shikimate; Sulfite; Sulfur; Sucrose; D-tartrate; Tetrathionate; Thiamin; Thymidine; Trimethylamine; Trimethylamine N-oxide; Toluene; Trehalose; Thiosulfate; Tetradecenoate (n-C14:1); Tyramine; Uracil; Xanthine; Xanthosine; D-Xylose.
Boundary reactions, cytosol, leaves the system: 2-Octaprenyl-6-hydroxyphenol; 4-Hydroxy-benzyl alcohol; 5'-deoxyribose; Bis-molybdopterin guanine dinucleotide; 4-hydroxy-5-methyl-3(2H)-furanone; Lipoate (protein bound).